Organism: Ignavigranum ruoffiae. Proteins placed by automatic annotation (unreviewed entries).

Sub-pathway: 2-hydroxy-3-oxobutyl phosphate from D-ribulose 5-phosphate
Step 1 of 1: 3,4-dihydroxy-2-butanone-4-phosphate synthase (EC 4.1.99.12); GTP cyclohydrolase II (EC 3.5.4.25). Genes: ribBA (SAMN04488558_107101, A0A1H9EPK1)
  D-ribulose 5-phosphate = (2S)-2-hydroxy-3-oxobutyl phosphate + formate + H(+) [RHEA:18457]
  GTP + 4 H2O = 2,5-diamino-6-hydroxy-4-(5-phosphoribosylamino)-pyrimidine + formate + 2 phosphate + 3 H(+) [RHEA:23704]

Sub-pathway: 5-amino-6-(D-ribitylamino)uracil from GTP
Step 2 of 4: diaminohydroxyphosphoribosylaminopyrimidine deaminase (EC 3.5.4.26); 5-amino-6-(5-phosphoribosylamino)uracil reductase (EC 1.1.1.193). Genes: SAMN04488558_10799 (A0A1H9EPA9)
  2,5-diamino-6-hydroxy-4-(5-phosphoribosylamino)-pyrimidine + H2O + H(+) = 5-amino-6-(5-phospho-D-ribosylamino)uracil + NH4(+) [RHEA:21868]
  5-amino-6-(5-phospho-D-ribitylamino)uracil + NADP(+) = 5-amino-6-(5-phospho-D-ribosylamino)uracil + NADPH + H(+) [RHEA:17845]

Sub-pathway: riboflavin from 2-hydroxy-3-oxobutyl phosphate and 5-amino-6-(D-ribitylamino)uracil
Step 1 of 2: 6,7-dimethyl-8-ribityllumazine synthase (EC 2.5.1.78). Genes: ribH (SAMN04488558_107102, A0A1H9EPN5)
  (2S)-2-hydroxy-3-oxobutyl phosphate + 5-amino-6-(D-ribitylamino)uracil = 6,7-dimethyl-8-(1-D-ribityl)lumazine + phosphate + 2 H2O + H(+) [RHEA:26152]

Pathway: riboflavin biosynthesis (cofactor biosynthesis) in Ignavigranum ruoffiae.
